Pathway: Sulfur relay system - Mycoplasma ovis
KEGG pathway mov04122
Organism: Mycoplasma ovis (Prokaryotes > Bacteria > Mycoplasmatota > Mycoplasma)
Derived from the reference map by orthology, which does not show that the pathway is active here.
Only part of this genome's gene assignments is listed here.
Class: Genetic Information Processing > Folding, sorting and degradation

Ubiquitin and ubiquitin-like proteins (Ubls) are signalling messengers that control many cellular functions, such as cell proliferation, apoptosis, and DNA repair. It is suggested that Ub-protein modification evolved from prokaryotic sulfurtransfer systems. Molybdenum cofactor (Moco) and thiamin are sulfur-containing cofactors whose biosynthesis includes a key sulfur transfer step that uses unique sulfur carrier proteins, MoaD and ThiS. Ubiquitin, MoaD, and ThiS are all structurally related proteins whose C-termini are activated through adenylation by homologous E1-like enzymes. s2T biosynthesis may share similar chemistry with Moco and thiamin synthesis. In Saccharomyces cerevisiae, Urm1 and Uba4 function as part of a ubl protein conjugation system, though they have sequence homology to bacterial sulfur-transfer enzymes and the ability to function in sulfur transfer.

Genes:
- OVS_01385: tRNA-uridine 2-sulfurtransferase [K00566; EC 2.8.1.13]
